Glutathione metabolism in unclassified Clostridium (metagenomic species pangenome msp_1353)
Subsystem of Gut microbiome atlas model msp_1353, a genome-scale metabolic model of unclassified Clostridium (metagenomic species pangenome msp_1353). It holds 3 reactions.
The model file names no subsystems; reactions are grouped by the subsystem or pathway that their identifiers have in BiGG, VMH, KEGG or MetaCyc, so a group may be only a fragment of its pathway.

- 2 H2O + ATP + 5-Oxoproline → ADP + Phosphate + L-Glutamate + H+ in the cytosol. 5-Oxoproline amidohydrolase (ATP-hydrolysing) (EC 3.5.2.9), no gene assigned.
- H2O + GSH ⇌ L-Glutamate + Cys-Gly in the cytosol. glutathione hydralase (periplasmic) (EC 2.3.2.2, 3.4.11.4), no gene assigned.
- H2O + Cys-Gly ⇌ Glycine + L-Cysteine in the cytosol. membrane alanyl aminopeptidase (EC 3.4.11.2, 3.4.11.1, 3.4.11.23, 3.4.13.3), no gene assigned.